Chromatin organisation > histone modifications > histone lysine methylation/demethylation > class II/ASH1 histone methyltransferase component
Galdieria sulphuraria, MapMan bin assignment (Mercator4 X4, Ensembl Plants 39)

Identifier: 12.3.3.4
Parent bin: Chromatin organisation > histone modifications > histone lysine methylation/demethylation

Genes assigned to this bin (1):
- Gasu_30950 (chondroitin-glucuronate 5-epimerase)
